DTTP biosynthesis in Saccharopolyspora flava

Class: Pyrimidine metabolism. Proteins placed by automatic annotation (unreviewed entries).

Member: thymidylate synthase (EC 2.1.1.45). Genes: thyA (SAMN05660874_01323, A0A1I6Q2B5)
  dUMP + (6R)-5,10-methylene-5,6,7,8-tetrahydrofolate = 7,8-dihydrofolate + dTMP [RHEA:12104]
Member: thymidylate synthase (FAD) (EC 2.1.1.148). Genes: thyX (SAMN05660874_00392, A0A1I6P2J0)
  dUMP + (6R)-5,10-methylene-5,6,7,8-tetrahydrofolate + NADPH + H(+) = dTMP + (6S)-5,6,7,8-tetrahydrofolate + NADP(+) [RHEA:29043]
